A KEGG organism pathway
Organism: Venturia canescens (Eukaryotes > Animals > Insects > Hymenoptera)
Projected from a reference pathway through KEGG orthologs, so not all of it need apply to this organism.

Reaction sequence 1
1. Pyruvate + Thiamin diphosphate => 2-(alpha-Hydroxyethyl)thiamine diphosphate. Pyruvate + Thiamin diphosphate <=> 2-(alpha-Hydroxyethyl)thiamine diphosphate + CO2 (R00014, EC 1.2.4.1). Catalysed by pyruvate dehydrogenase E1 component subunit alpha: 122416918; pyruvate dehydrogenase E1 component subunit beta: Pdhb (122415425).
2. 2-(alpha-Hydroxyethyl)thiamine diphosphate + Enzyme N6-(lipoyl)lysine <=> [Dihydrolipoyllysine-residue acetyltransferase] S-acetyldihydrolipoyllysine + Thiamin diphosphate (R03270, EC 1.2.4.1). Catalysed by pyruvate dehydrogenase E1 component subunit alpha: 122416918; pyruvate dehydrogenase E1 component subunit beta: Pdhb.
3. [Dihydrolipoyllysine-residue acetyltransferase] S-acetyldihydrolipoyllysine => Acetyl-CoA + Enzyme N6-(dihydrolipoyl)lysine. Acetyl-CoA + Enzyme N6-(dihydrolipoyl)lysine <=> CoA + [Dihydrolipoyllysine-residue acetyltransferase] S-acetyldihydrolipoyllysine (R02569, EC 2.3.1.12). Catalysed by pyruvate dehydrogenase E2 component (dihydrolipoyllysine-residue acetyltransferase): 122406676, muc (122407622).
Alternative to steps 1-3: Pyruvate => Acetyl-CoA. Pyruvate + CoA + NAD+ <=> Acetyl-CoA + CO2 + NADH + H+ (R00209, EC 1.2.1.104). Catalysed by pyruvate dehydrogenase E1 component subunit alpha: 122416918; pyruvate dehydrogenase E1 component subunit beta: Pdhb; dihydrolipoyl dehydrogenase: 122413503; pyruvate dehydrogenase E2 component (dihydrolipoyllysine-residue acetyltransferase): 122406676, muc.
4. Enzyme N6-(dihydrolipoyl)lysine <=> Enzyme N6-(lipoyl)lysine. Enzyme N6-(dihydrolipoyl)lysine + NAD+ <=> Enzyme N6-(lipoyl)lysine + NADH + H+ (R07618, EC 1.8.1.4). Catalysed by dihydrolipoyl dehydrogenase: 122413503.

Reaction sequence 2
1. Glycine + Lipoylprotein <=> [Protein]-S8-aminomethyldihydrolipoyllysine + CO2 (R03425, EC 1.4.4.2). Catalysed by glycine cleavage system P protein (glycine dehydrogenase): 122406577.
2. [Protein]-S8-aminomethyldihydrolipoyllysine + Tetrahydrofolate <=> Dihydrolipoylprotein + 5,10-Methylenetetrahydrofolate + Ammonia (R04125, EC 2.1.2.10). Catalysed by glycine cleavage system T protein (aminomethyltransferase): 122413971.
3. Dihydrolipoylprotein <=> Lipoylprotein. Dihydrolipoylprotein + NAD+ <=> Lipoylprotein + NADH + H+ (R03815, EC 1.8.1.4). Catalysed by dihydrolipoyl dehydrogenase: 122413503.
4. From the substrate of step 2: Glycine + Tetrahydrofolate => Ammonia + 5,10-Methylenetetrahydrofolate. Glycine + Tetrahydrofolate + NAD+ <=> 5,10-Methylenetetrahydrofolate + Ammonia + CO2 + NADH + H+ (R01221, EC 1.4.1.27). Catalysed by glycine cleavage system P protein (glycine dehydrogenase): 122406577; dihydrolipoyl dehydrogenase: 122413503; glycine cleavage system T protein (aminomethyltransferase): 122413971; glycine cleavage system H protein: ppl (122416879).

Reaction sequence 3
1. Octanoyl-[acp] => [Glycine cleavage system H]-N6-octanoyl-L-lysine. Octanoyl-[acp] + Glycine cleavage system H <=> [Glycine cleavage system H]-N6-octanoyl-L-lysine + Acyl-carrier protein (R12428, EC 2.3.1.181). Catalysed by lipoyl(octanoyl) transferase 2: Lipt2 (122419010).
2. [Glycine cleavage system H]-N6-octanoyl-L-lysine => Dihydrolipoylprotein. [Glycine cleavage system H]-N6-octanoyl-L-lysine + [Fe-S] cluster scaffold protein carrying a [4Fe-4S]2+ cluster + 2 S-Adenosyl-L-methionine + 2 Reduced [2Fe-2S] ferredoxin + 8 H+ <=> Dihydrolipoylprotein + [Fe-S] cluster scaffold protein + 2 Hydrogen sulfide + 4 Fe2+ + 2 L-Methionine + 2 5'-Deoxyadenosine + 2 Oxidized [2Fe-2S] ferredoxin (R12424, EC 2.8.1.8). Catalysed by lipoyl synthase: Las (122405792).
3. Dihydrolipoylprotein => Enzyme N6-(dihydrolipoyl)lysine. Dihydrolipoylprotein + Lipoyl-carrier protein E2 <=> Glycine cleavage system H + Enzyme N6-(dihydrolipoyl)lysine (R12432, EC 2.3.1.204). Catalysed by lipoyltransferase 1: Lipt1 (122411563).

Reaction sequence 4
1. Octanoyl-[acp] => [Lipoyl-carrier protein E2]-N6-octanoyl-L-lysine. Octanoyl-[acp] + Lipoyl-carrier protein E2 <=> [Lipoyl-carrier protein E2]-N6-octanoyl-L-lysine + Acyl-carrier protein (R12427, EC 2.3.1.181). Catalysed by lipoyltransferase 1: Lipt1.
2. [Lipoyl-carrier protein E2]-N6-octanoyl-L-lysine => Enzyme N6-(dihydrolipoyl)lysine. [Lipoyl-carrier protein E2]-N6-octanoyl-L-lysine + [Fe-S] cluster scaffold protein carrying a [4Fe-4S]2+ cluster + 2 S-Adenosyl-L-methionine + 2 Reduced [2Fe-2S] ferredoxin + 8 H+ <=> Enzyme N6-(dihydrolipoyl)lysine + [Fe-S] cluster scaffold protein + 2 Hydrogen sulfide + 4 Fe2+ + 2 L-Methionine + 2 5'-Deoxyadenosine + 2 Oxidized [2Fe-2S] ferredoxin (R12423, EC 2.8.1.8). Catalysed by lipoyl synthase: Las.
3. From the substrate of step 1: Octanoyl-[acp] => [Glycine cleavage system H]-N6-octanoyl-L-lysine. Reaction R12428 (Lipt2), as in step 1 of reaction sequence 3.
4. [Glycine cleavage system H]-N6-octanoyl-L-lysine => Dihydrolipoylprotein. Reaction R12424 (Las), as in step 2 of reaction sequence 3.

Further reactions
Links Enzyme N6-(dihydrolipoyl)lysine + 2-Methylpropanoyl-CoA and [Dihydrolipoyllysine-residue (2-methylpropanoyl)transferase] S-(2-methylpropanoyl)dihydrolipoyllysine. 2-Methylpropanoyl-CoA + Enzyme N6-(dihydrolipoyl)lysine <=> CoA + [Dihydrolipoyllysine-residue (2-methylpropanoyl)transferase] S-(2-methylpropanoyl)dihydrolipoyllysine (R02662, EC 2.3.1.168). Catalysed by 2-oxoisovalerate dehydrogenase E2 component (dihydrolipoyl transacylase): Dbct (122415532).
Links Enzyme N6-(dihydrolipoyl)lysine + (S)-2-Methylbutanoyl-CoA and [Dihydrolipoyllysine-residue (2-methylpropanoyl)transferase] S-(2-methylbutanoyl)dihydrolipoyllysine. (S)-2-Methylbutanoyl-CoA + Enzyme N6-(dihydrolipoyl)lysine <=> CoA + [Dihydrolipoyllysine-residue (2-methylpropanoyl)transferase] S-(2-methylbutanoyl)dihydrolipoyllysine (R03174, EC 2.3.1.168). Catalysed by 2-oxoisovalerate dehydrogenase E2 component (dihydrolipoyl transacylase): Dbct.
Links Enzyme N6-(dihydrolipoyl)lysine + 3-Methylbutanoyl-CoA and [Dihydrolipoyllysine-residue (2-methylpropanoyl)transferase] S-(3-methylbutanoyl)dihydrolipoyllysine. 3-Methylbutanoyl-CoA + Enzyme N6-(dihydrolipoyl)lysine <=> CoA + [Dihydrolipoyllysine-residue (2-methylpropanoyl)transferase] S-(3-methylbutanoyl)dihydrolipoyllysine (R04097, EC 2.3.1.168). Catalysed by 2-oxoisovalerate dehydrogenase E2 component (dihydrolipoyl transacylase): Dbct.
2-Oxoglutarate + Thiamin diphosphate => 3-Carboxy-1-hydroxypropyl-ThPP. 2-Oxoglutarate + Thiamin diphosphate <=> 3-Carboxy-1-hydroxypropyl-ThPP + CO2 (R00621, EC 1.2.4.2). Catalysed by 2-oxoglutarate dehydrogenase E1 component: Nc73EF (122406727), 122416179.
3-Carboxy-1-hydroxypropyl-ThPP + Enzyme N6-(lipoyl)lysine <=> [Dihydrolipoyllysine-residue succinyltransferase] S-succinyldihydrolipoyllysine + Thiamin diphosphate (R03316, EC 1.2.4.2). Catalysed by 2-oxoglutarate dehydrogenase E1 component: Nc73EF, 122416179.
Links Thiamin diphosphate + 3-Methyl-2-oxobutanoic acid and 2-Methyl-1-hydroxypropyl-ThPP. 3-Methyl-2-oxobutanoic acid + Thiamin diphosphate <=> 2-Methyl-1-hydroxypropyl-ThPP + CO2 (R07599, EC 1.2.4.4). Catalysed by 2-oxoisovalerate dehydrogenase E1 component subunit alpha: BckdhA (122412753); 2-oxoisovalerate dehydrogenase E1 component subunit beta: BckdhB (122407078).
Links 2-Methyl-1-hydroxypropyl-ThPP + Enzyme N6-(lipoyl)lysine and Thiamin diphosphate + [Dihydrolipoyllysine-residue (2-methylpropanoyl)transferase] S-(2-methylpropanoyl)dihydrolipoyllysine. 2-Methyl-1-hydroxypropyl-ThPP + Enzyme N6-(lipoyl)lysine <=> [Dihydrolipoyllysine-residue (2-methylpropanoyl)transferase] S-(2-methylpropanoyl)dihydrolipoyllysine + Thiamin diphosphate (R07600, EC 1.2.4.4). Catalysed by 2-oxoisovalerate dehydrogenase E1 component subunit alpha: BckdhA; 2-oxoisovalerate dehydrogenase E1 component subunit beta: BckdhB.
Links Thiamin diphosphate + 4-Methyl-2-oxopentanoate and 3-Methyl-1-hydroxybutyl-ThPP. 4-Methyl-2-oxopentanoate + Thiamin diphosphate <=> 3-Methyl-1-hydroxybutyl-ThPP + CO2 (R07601, EC 1.2.4.4). Catalysed by 2-oxoisovalerate dehydrogenase E1 component subunit alpha: BckdhA; 2-oxoisovalerate dehydrogenase E1 component subunit beta: BckdhB.
Links 3-Methyl-1-hydroxybutyl-ThPP + Enzyme N6-(lipoyl)lysine and Thiamin diphosphate + [Dihydrolipoyllysine-residue (2-methylpropanoyl)transferase] S-(3-methylbutanoyl)dihydrolipoyllysine. 3-Methyl-1-hydroxybutyl-ThPP + Enzyme N6-(lipoyl)lysine <=> [Dihydrolipoyllysine-residue (2-methylpropanoyl)transferase] S-(3-methylbutanoyl)dihydrolipoyllysine + Thiamin diphosphate (R07602, EC 1.2.4.4). Catalysed by 2-oxoisovalerate dehydrogenase E1 component subunit alpha: BckdhA; 2-oxoisovalerate dehydrogenase E1 component subunit beta: BckdhB.
Links Thiamin diphosphate + (S)-3-Methyl-2-oxopentanoic acid and 2-Methyl-1-hydroxybutyl-ThPP. (S)-3-Methyl-2-oxopentanoic acid + Thiamin diphosphate <=> 2-Methyl-1-hydroxybutyl-ThPP + CO2 (R07603, EC 1.2.4.4). Catalysed by 2-oxoisovalerate dehydrogenase E1 component subunit alpha: BckdhA; 2-oxoisovalerate dehydrogenase E1 component subunit beta: BckdhB.
Links 2-Methyl-1-hydroxybutyl-ThPP + Enzyme N6-(lipoyl)lysine and Thiamin diphosphate + [Dihydrolipoyllysine-residue (2-methylpropanoyl)transferase] S-(2-methylbutanoyl)dihydrolipoyllysine. 2-Methyl-1-hydroxybutyl-ThPP + Enzyme N6-(lipoyl)lysine <=> [Dihydrolipoyllysine-residue (2-methylpropanoyl)transferase] S-(2-methylbutanoyl)dihydrolipoyllysine + Thiamin diphosphate (R07604, EC 1.2.4.4). Catalysed by 2-oxoisovalerate dehydrogenase E1 component subunit alpha: BckdhA; 2-oxoisovalerate dehydrogenase E1 component subunit beta: BckdhB.
Thiamin diphosphate + 2-Oxoadipate => 4-Carboxy-1-hydroxybutyryl-ThPP. 2-Oxoadipate + Thiamin diphosphate <=> 4-Carboxy-1-hydroxybutyryl-ThPP + CO2 (R13166, EC 1.2.4.-). Catalysed by 2-oxoadipate dehydrogenase E1 component: 122410401.
4-Carboxy-1-hydroxybutyryl-ThPP + Enzyme N6-(lipoyl)lysine <=> [Dihydrolipoyllysine-residue succinyltransferase] S-glutaryldihydrolipoyllysine + Thiamin diphosphate (R13167, EC 1.2.4.-). Catalysed by 2-oxoadipate dehydrogenase E1 component: 122410401.
[Dihydrolipoyllysine-residue succinyltransferase] S-glutaryldihydrolipoyllysine => Enzyme N6-(dihydrolipoyl)lysine + Glutaryl-CoA. Glutaryl-CoA + Enzyme N6-(dihydrolipoyl)lysine <=> CoA + [Dihydrolipoyllysine-residue succinyltransferase] S-glutaryldihydrolipoyllysine (R02571, EC 2.3.1.61). Catalysed by 2-oxoglutarate dehydrogenase E2 component (dihydrolipoamide succinyltransferase): 122408648.
[Dihydrolipoyllysine-residue succinyltransferase] S-succinyldihydrolipoyllysine => Succinyl-CoA + Enzyme N6-(dihydrolipoyl)lysine. Succinyl-CoA + Enzyme N6-(dihydrolipoyl)lysine <=> CoA + [Dihydrolipoyllysine-residue succinyltransferase] S-succinyldihydrolipoyllysine (R02570, EC 2.3.1.61). Catalysed by 2-oxoglutarate dehydrogenase E2 component (dihydrolipoamide succinyltransferase): 122408648.
Lipoyl-AMP => Enzyme N6-(lipoyl)lysine. Lipoyl-AMP + Lipoyl-carrier protein E2 <=> Enzyme N6-(lipoyl)lysine + AMP (R12450). Catalysed by lipoyltransferase 1: Lipt1.

Name of this pathway: Lipoic acid metabolism - Venturia canescens
KEGG pathway vcan00785
Class: Metabolism > Metabolism of cofactors and vitamins

Modules complete in this genome
Glycine cleavage system (M00621)
Pyruvate oxidation, pyruvate => acetyl-CoA (M00307)
Lipoic acid biosynthesis, eukaryotes, octanoyl-ACP => dihydrolipoyl-H (M00882)
Lipoic acid biosynthesis, animals and bacteria, octanoyl-ACP => dihydrolipoyl-H => dihydrolipoyl-E2 (M00883)
